AGORA2 Bartonella quintana RM 11: Glutamate metabolism
Organism: Bartonella quintana RM 11
6 reactions and 7 genes.

1. D-Glutamate(D-aspartate):oxygen oxidoreductase (deaminating) (GLUOOR)
   D-Glutamate + H2O + O2 => 2-Oxoglutarate + Hydrogen peroxide + Ammonium  (cytosol)
   Genes: WP_042995562.1

2. L-Glutamate: 2-Amino-3-phosphonopropanoate aminotransferase (APPAT)
   3-Phosphonopyruvate + L-glutamate <=> 2-Oxoglutarate + Phosphonoalanine  (cytosol)
   Genes: WP_042995267.1

3. glutamate racemase (GLUR), EC 5.1.1.3
   D-Glutamate <=> L-glutamate  (cytosol)
   Genes: 1225179.3.760.peg

4. ATP:L-glutamate 1-phosphotransferase (G1PT)
   ATP + L-glutamate + H+ <=> ADP + L-Glutamyl 1-phosphate  (cytosol)
   Genes: WP_042995615.1 or RM11_RS05970

5. Glutamine Synthetase (GLNS), EC 6.3.1.2
   ATP + L-glutamate + Ammonium => ADP + L-glutamine + H+ + phosphate  (cytosol)
   Genes: 1225179.3.961_18.peg

6. glutamate dehydrogenase (NAD) (GLUDxi), EC 1.4.1.4
   L-glutamate + H2O + NAD+ => 2-Oxoglutarate + H+ + NADH + Ammonium  (cytosol)
   Genes: 1225179.3.1605_7.peg

Genes: WP_042995267.1, WP_042995615.1, RM11_RS05970, 1225179.3.961_18.peg, 1225179.3.1605_7.peg, WP_042995562.1, 1225179.3.760.peg